MapMan bin: Nucleotide metabolism > purines > catabolism > urate oxidase (UOX)
Species: Oropetium thomaeum
Database: MapMan bin assignment (PLAZA 5.0)
Identifier: 6.1.5.5
Parent bin: Nucleotide metabolism > purines > catabolism

Genes assigned to this bin (1):
- Ot_Chr3_g12890
